Organism: Pyrococcus furiosus DSM 3638, genome GCF_000007305.1 (Euryarchaeota); 15 of 21 orthologous groups of one pathway present.

- RpsB, Ribosomal protein S2 (COG0052): PF_RS08265 (WP_011012787.1, 202 aa)
- RpsC, Ribosomal protein S3 (COG0092): PF_RS09190 (WP_011012960.1, 210 aa)
- RpsD, Ribosomal protein S4 or related protein (COG0522): PF_RS08320 (WP_010867652.1, 180 aa)
- RpsE, Ribosomal protein S5 (COG0098): PF_RS09115 (WP_011012945.1, 236 aa)
- RpsG, Ribosomal protein S7 (COG0049): PF_RS07835 (WP_011012705.1, 215 aa)
- RpsH, Ribosomal protein S8 (COG0096): PF_RS09140 (WP_011012950.1, 130 aa)
- RpsI, Ribosomal protein S9 (COG0103): PF_RS08290 (WP_011012791.1, 135 aa)
- RpsJ, Ribosomal protein S10 (COG0051): PF_RS06895 (WP_011012523.1, 102 aa)
- RpsK, Ribosomal protein S11 (COG0100): PF_RS08315 (WP_011012795.1, 137 aa)
- RpsL, Ribosomal protein S12 (COG0048): PF_RS07840 (WP_010867743.1, 147 aa)
- RpsM, Ribosomal protein S13 (COG0099): PF_RS08325 (WP_011012796.1, 148 aa)
- RpsN, Ribosomal protein S14 (COG0199): PF_RS09145 (WP_011012951.1, 56 aa)
- RpsO, Ribosomal protein S15P/S13E (COG0184): PF_RS10410 (WP_011013203.1, 158 aa)
- RpsQ, Ribosomal protein S17 (COG0186): PF_RS09170 (WP_011012956.1, 113 aa)
- RpsS, Ribosomal protein S19 (COG0185): PF_RS09200 (WP_011012962.1, 132 aa)
Not found in this genome: RpsA (COG0539), RpsF (COG0360), RpsP (COG0228), RpsR (COG0238), RpsT (COG0268), RpsU (COG0828)

Pathway or system: Ribosome 30S subunit.
